MapMan bin: Protein biosynthesis > organelle machinery > plastidial ribosome > large ribosomal subunit proteome > component psRPL19
Species: Brassica rapa
Database: MapMan bin assignment (PLAZA 5.0)
Identifier: 17.7.2.1.17
Parent bin: Protein biosynthesis > organelle machinery > plastidial ribosome > large ribosomal subunit proteome

Genes assigned to this bin (3):
- BraA06t27392Z
- BraA08t33306Z
- BraA09t37892Z
